# Xylene degradation - Knoellia sp. S7-12
KEGG pathway kno00622
Organism: Knoellia sp. S7-12 (Prokaryotes > Bacteria > Actinomycetota > Knoellia)
Projected from a reference pathway through KEGG orthologs, so not all of it need apply to this organism.
Only part of this genome's gene assignments is listed here.
Class: Metabolism > Xenobiotics biodegradation and metabolism

[Reactions]
- 4-Hydroxy-2-oxopentanoate => Pyruvate + Acetaldehyde. Acetaldehyde + Pyruvate <=> 4-Hydroxy-2-oxopentanoate (R00750, EC 4.1.3.39). Catalysed by 4-hydroxy 2-oxovalerate aldolase: dmpG (V6K52_03545).
- Toluate => cis-1,2-Dihydroxy-4-methylcyclohexa-3,5-diene-1-carboxylate. Toluate + Oxygen + NADH + H+ <=> cis-1,2-Dihydroxy-4-methylcyclohexa-3,5-diene-1-carboxylate + NAD+ (R05290, EC 1.14.12.-). Catalysed by benzoate/toluate 1,2-dioxygenase subunit alpha: benA (V6K52_03925); benzoate/toluate 1,2-dioxygenase subunit beta: benB (V6K52_03920).
- o-Toluate => 1,2-Dihydroxy-6-methylcyclohexa-3,5-dienecarboxylate. o-Toluate + Oxygen + NADH + H+ <=> 1,2-Dihydroxy-6-methylcyclohexa-3,5-dienecarboxylate + NAD+ (R05428, EC 1.14.12.-). Catalysed by benzoate/toluate 1,2-dioxygenase subunit alpha: benA; benzoate/toluate 1,2-dioxygenase subunit beta: benB.
- m-Methylbenzoate => 1,6-Dihydroxy-5-methylcyclohexa-2,4-dienecarboxylate. m-Methylbenzoate + NADH + Oxygen + H+ <=> 1,6-Dihydroxy-5-methylcyclohexa-2,4-dienecarboxylate + NAD+ (R05665, EC 1.14.12.-). Catalysed by benzoate/toluate 1,2-dioxygenase subunit alpha: benA; benzoate/toluate 1,2-dioxygenase subunit beta: benB.
- Toluate => cis-1,2-Dihydroxy-4-methylcyclohexa-3,5-diene-1-carboxylate. Toluate + Oxygen + NADPH + H+ <=> cis-1,2-Dihydroxy-4-methylcyclohexa-3,5-diene-1-carboxylate + NADP+ (R05291, EC 1.14.12.-). Catalysed by benzoate/toluate 1,2-dioxygenase subunit alpha: benA; benzoate/toluate 1,2-dioxygenase subunit beta: benB.
